DNA damage response > homologous recombination repair (HR) > Smc5-Smc6 complex > NSE5-NSE6 subcomplex > component NSE5
Malus domestica, MapMan bin assignment (PLAZA 5.0)

Identifier: 14.3.6.3.1
Parent bin: DNA damage response > homologous recombination repair (HR) > Smc5-Smc6 complex > NSE5-NSE6 subcomplex

Genes assigned to this bin (1):
- MD11G1147300
